Clusters of the STRING functional association network
Organism: Lupinus angustifolius

Mixed, incl. Diacylglycerol acyltransferase , and Uncharacterized protein At4g14450-like: TanjilG_07550, TanjilG_13852, TanjilG_15654, TanjilG_29760, TanjilG_21529
Tafazzin, and Phosphatidylglycerol biosynthetic process: TanjilG_03778, TanjilG_29316, TanjilG_21487, TanjilG_09745, TanjilG_08663, TanjilG_09654, TanjilG_22376
Inositol phosphate metabolism: TanjilG_29915, TanjilG_16180, TanjilG_08773, TanjilG_18362, TanjilG_06654, TanjilG_16181, TanjilG_23047, TanjilG_19573, TanjilG_00410, TanjilG_24299, TanjilG_20459, TanjilG_22361, TanjilG_30864, TanjilG_00411, TanjilG_05383, TanjilG_31162, TanjilG_19223, TanjilG_02433, TanjilG_16829, TanjilG_31862, TanjilG_08281, TanjilG_00996, TanjilG_20798, TanjilG_09228, TanjilG_12679, TanjilG_25984, TanjilG_16733, TanjilG_32319, TanjilG_17350, TanjilG_29498, TanjilG_00663, TanjilG_32557, TanjilG_32558, TanjilG_02608, TanjilG_28869, TanjilG_23443, TanjilG_22895, TanjilG_24820, TanjilG_32879, TanjilG_18905, TanjilG_18904, TanjilG_22440, TanjilG_31286, TanjilG_17756, TanjilG_25299, TanjilG_20422
Inositol phosphate metabolism: TanjilG_16180, TanjilG_08773, TanjilG_18362, TanjilG_06654, TanjilG_16181, TanjilG_23047, TanjilG_00410, TanjilG_24299, TanjilG_20459, TanjilG_22361, TanjilG_30864, TanjilG_00411, TanjilG_05383, TanjilG_31162, TanjilG_19223, TanjilG_16829, TanjilG_31862, TanjilG_08281, TanjilG_00996, TanjilG_20798, TanjilG_09228, TanjilG_16733, TanjilG_32319, TanjilG_17350, TanjilG_29498, TanjilG_00663, TanjilG_32557, TanjilG_32558, TanjilG_02608, TanjilG_28869, TanjilG_23443, TanjilG_22895, TanjilG_24820, TanjilG_32879, TanjilG_18905, TanjilG_18904, TanjilG_22440, TanjilG_31286, TanjilG_17756, TanjilG_25299, TanjilG_20422
Phosphatidylinositol-4-phosphate 5-kinase, plant, and Phosphoinositide phospholipase C family: TanjilG_16180, TanjilG_08773, TanjilG_18362, TanjilG_06654, TanjilG_16181, TanjilG_24299, TanjilG_20459, TanjilG_31162, TanjilG_19223, TanjilG_09228, TanjilG_16733, TanjilG_32319, TanjilG_29498, TanjilG_00663, TanjilG_32557, TanjilG_32558, TanjilG_02608, TanjilG_28869, TanjilG_24820, TanjilG_32879, TanjilG_18905, TanjilG_18904, TanjilG_17756, TanjilG_20422
Phosphoinositide phospholipase C family, and Phosphatidylinositol-4-phosphate 5-kinase, plant: TanjilG_16180, TanjilG_08773, TanjilG_06654, TanjilG_16181, TanjilG_24299, TanjilG_20459, TanjilG_19223, TanjilG_16733, TanjilG_32319, TanjilG_29498, TanjilG_00663, TanjilG_32557, TanjilG_32558, TanjilG_02608, TanjilG_18905, TanjilG_18904, TanjilG_17756, TanjilG_20422
Phosphoinositide phospholipase C family, and Phosphatidylinositol phosphate kinases: TanjilG_16180, TanjilG_08773, TanjilG_16181, TanjilG_24299, TanjilG_20459, TanjilG_16733, TanjilG_32557, TanjilG_32558, TanjilG_02608, TanjilG_18904, TanjilG_17756, TanjilG_20422
Phosphoinositide phospholipase C family, and Phosphatidylinositol phosphate kinases: TanjilG_16180, TanjilG_24299, TanjilG_16733, TanjilG_18904, TanjilG_17756, TanjilG_20422
Phosphoinositide phospholipase C family, and Phosphatidylinositol phosphate kinases: TanjilG_08773, TanjilG_16181, TanjilG_20459, TanjilG_32557, TanjilG_32558, TanjilG_02608
Phosphatidylinositol kinase, and Phosphoesterase: TanjilG_23047, TanjilG_30864, TanjilG_05383, TanjilG_31862, TanjilG_08281, TanjilG_17350, TanjilG_23443, TanjilG_22895, TanjilG_31286, TanjilG_25299
Phosphatidylinositol kinase, and CDP-diacylglycerol-inositol 3-phosphatidyltransferase, eukaryote: TanjilG_05383, TanjilG_31862, TanjilG_17350, TanjilG_23443, TanjilG_31286
Synthesis of PIPs at the late endosome membrane: TanjilG_05162, TanjilG_10083, TanjilG_29190, TanjilG_13820, TanjilG_27395, TanjilG_29192, TanjilG_13928, TanjilG_29267, TanjilG_23149, TanjilG_13921, TanjilG_26024, TanjilG_23151, TanjilG_31581, TanjilG_21552, TanjilG_21554, TanjilG_17512, TanjilG_05082, TanjilG_03966, TanjilG_06101, TanjilG_04745, TanjilG_22449, TanjilG_22649, TanjilG_22653, TanjilG_22652, TanjilG_22654, TanjilG_13525
Synthesis of PIPs at the late endosome membrane: TanjilG_05162, TanjilG_10083, TanjilG_29190, TanjilG_13820, TanjilG_27395, TanjilG_29192, TanjilG_13928, TanjilG_29267, TanjilG_23149, TanjilG_13921, TanjilG_31581, TanjilG_21552, TanjilG_17512, TanjilG_05082, TanjilG_03966, TanjilG_06101, TanjilG_04745, TanjilG_22449, TanjilG_22649, TanjilG_22653, TanjilG_22654
phosphatidylinositol-3,5-bisphosphate phosphatase activity, and 1-phosphatidylinositol-3-phosphate 5-kinase, PIPK catalytic domain: TanjilG_05162, TanjilG_29190, TanjilG_29192, TanjilG_13928, TanjilG_29267, TanjilG_23149, TanjilG_13921, TanjilG_05082, TanjilG_06101, TanjilG_22449, TanjilG_22649
PAS complex, and Polyphosphoinositide phosphatase Fig4-like: TanjilG_29192, TanjilG_13928, TanjilG_23149, TanjilG_13921, TanjilG_06101, TanjilG_22449
phosphatidylinositol-3,5-bisphosphate phosphatase activity, and 1-phosphatidylinositol-3-phosphate 5-kinase, PIPK catalytic domain: TanjilG_05162, TanjilG_29190, TanjilG_29267, TanjilG_05082, TanjilG_22649
Mixed, incl. Vacuolar protein 14 C-terminal Fig4p binding, and phosphatidylinositol-3-phosphatase activity: TanjilG_13820, TanjilG_27395, TanjilG_31581, TanjilG_17512, TanjilG_03966, TanjilG_04745
Inositol metabolic process, and Inositol trisphosphate kinase activity: TanjilG_19948, TanjilG_30544, TanjilG_28486, TanjilG_01125, TanjilG_05113, TanjilG_07579, TanjilG_13871, TanjilG_14838, TanjilG_03832, TanjilG_11044, TanjilG_11334, TanjilG_16195, TanjilG_12108, TanjilG_08191, TanjilG_18145, TanjilG_19751, TanjilG_17838, TanjilG_25637, TanjilG_23869, TanjilG_23861, TanjilG_00545, TanjilG_12579, TanjilG_16753, TanjilG_26422, TanjilG_27577, TanjilG_09635, TanjilG_29657, TanjilG_32556, TanjilG_04096, TanjilG_20060, TanjilG_28155, TanjilG_28067, TanjilG_04185, TanjilG_04184, TanjilG_04121, TanjilG_21315, TanjilG_08590, TanjilG_08567
Inositol trisphosphate kinase activity, and Synthesis of IPs in the ER lumen: TanjilG_30544, TanjilG_28486, TanjilG_07579, TanjilG_13871, TanjilG_03832, TanjilG_16195, TanjilG_08191, TanjilG_23861, TanjilG_00545, TanjilG_12579, TanjilG_27577, TanjilG_20060, TanjilG_28155, TanjilG_28067, TanjilG_21315, TanjilG_08567
Synthesis of IPs in the nucleus, and Inositol 1,3,4-trisphosphate 5/6-kinase, ATP-grasp domain: TanjilG_30544, TanjilG_03832, TanjilG_08191, TanjilG_00545, TanjilG_20060, TanjilG_28155
Synthesis of IPs in the ER lumen, and Inositol trisphosphate metabolic process: TanjilG_16195, TanjilG_12579, TanjilG_27577, TanjilG_28067, TanjilG_08567
Synthesis of IP2, IP, and Ins in the cytosol, and Defense response by cell wall thickening: TanjilG_19948, TanjilG_01125, TanjilG_05113, TanjilG_14838, TanjilG_11044, TanjilG_11334, TanjilG_18145, TanjilG_19751, TanjilG_17838, TanjilG_25637, TanjilG_23869, TanjilG_16753, TanjilG_26422, TanjilG_09635, TanjilG_29657, TanjilG_32556, TanjilG_04121, TanjilG_08590
Inositol biosynthetic process, and Defense response by cell wall thickening: TanjilG_05113, TanjilG_14838, TanjilG_19751, TanjilG_17838, TanjilG_25637, TanjilG_23869, TanjilG_16753, TanjilG_26422, TanjilG_09635, TanjilG_29657, TanjilG_32556, TanjilG_08590
Inositol biosynthetic process: TanjilG_05113, TanjilG_14838, TanjilG_16753, TanjilG_32556, TanjilG_08590
Defense response by cell wall thickening, and Inositol monophosphatase, lithium-sensitive: TanjilG_19751, TanjilG_17838, TanjilG_25637, TanjilG_23869, TanjilG_29657
Aquaporin-like, and Glycerophosphodiester phosphodiesterase domain: TanjilG_24189, TanjilG_30812, TanjilG_10517, TanjilG_13114, TanjilG_33076, TanjilG_01155, TanjilG_11451, TanjilG_18784, TanjilG_22903, TanjilG_20457, TanjilG_21770, TanjilG_30977, TanjilG_12076, TanjilG_09620, TanjilG_02172, TanjilG_17557, TanjilG_11396, TanjilG_24431, TanjilG_31977, TanjilG_06589, TanjilG_25090, TanjilG_25087, TanjilG_05147, TanjilG_21655, TanjilG_25089, TanjilG_25083, TanjilG_00913, TanjilG_17143, TanjilG_17471, TanjilG_26147, TanjilG_26310, TanjilG_26196, TanjilG_19470, TanjilG_04975, TanjilG_29675, TanjilG_29490, TanjilG_30159, TanjilG_00653, TanjilG_00768, TanjilG_28873, TanjilG_27960, TanjilG_27789, TanjilG_26842, TanjilG_04733, TanjilG_04783, TanjilG_21356, TanjilG_04244, TanjilG_18897, TanjilG_19029, TanjilG_14498, TanjilG_32825, TanjilG_32867, TanjilG_32826, TanjilG_32827, TanjilG_13373, TanjilG_18419
Major intrinsic protein, and Glycerophosphodiester phosphodiesterase domain: TanjilG_30812, TanjilG_10517, TanjilG_13114, TanjilG_33076, TanjilG_01155, TanjilG_18784, TanjilG_22903, TanjilG_20457, TanjilG_21770, TanjilG_30977, TanjilG_12076, TanjilG_09620, TanjilG_02172, TanjilG_17557, TanjilG_11396, TanjilG_31977, TanjilG_06589, TanjilG_25090, TanjilG_25087, TanjilG_05147, TanjilG_21655, TanjilG_25089, TanjilG_25083, TanjilG_00913, TanjilG_17143, TanjilG_17471, TanjilG_26147, TanjilG_26310, TanjilG_26196, TanjilG_04975, TanjilG_29675, TanjilG_29490, TanjilG_30159, TanjilG_00768, TanjilG_28873, TanjilG_27960, TanjilG_26842, TanjilG_04733, TanjilG_04783, TanjilG_21356, TanjilG_04244, TanjilG_18897, TanjilG_19029, TanjilG_14498, TanjilG_32825, TanjilG_32867, TanjilG_32826, TanjilG_32827, TanjilG_13373, TanjilG_18419
Major intrinsic protein, and Glycerophosphodiester phosphodiesterase domain: TanjilG_30812, TanjilG_10517, TanjilG_13114, TanjilG_33076, TanjilG_01155, TanjilG_18784, TanjilG_20457, TanjilG_21770, TanjilG_30977, TanjilG_12076, TanjilG_09620, TanjilG_02172, TanjilG_17557, TanjilG_11396, TanjilG_31977, TanjilG_06589, TanjilG_25090, TanjilG_25087, TanjilG_05147, TanjilG_21655, TanjilG_25089, TanjilG_00913, TanjilG_17471, TanjilG_26147, TanjilG_26310, TanjilG_26196, TanjilG_29675, TanjilG_00768, TanjilG_28873, TanjilG_27960, TanjilG_26842, TanjilG_04783, TanjilG_21356, TanjilG_04244, TanjilG_18897, TanjilG_19029, TanjilG_14498, TanjilG_32825, TanjilG_32867, TanjilG_32826, TanjilG_32827, TanjilG_13373, TanjilG_18419
Major intrinsic protein, and Glycerophosphodiester phosphodiesterase domain: TanjilG_30812, TanjilG_10517, TanjilG_13114, TanjilG_33076, TanjilG_01155, TanjilG_18784, TanjilG_20457, TanjilG_21770, TanjilG_30977, TanjilG_12076, TanjilG_09620, TanjilG_02172, TanjilG_11396, TanjilG_31977, TanjilG_25090, TanjilG_25087, TanjilG_05147, TanjilG_21655, TanjilG_00913, TanjilG_17471, TanjilG_26147, TanjilG_26310, TanjilG_26196, TanjilG_29675, TanjilG_00768, TanjilG_28873, TanjilG_27960, TanjilG_26842, TanjilG_04244, TanjilG_18897, TanjilG_19029, TanjilG_14498, TanjilG_32825, TanjilG_32867, TanjilG_32826, TanjilG_32827, TanjilG_13373, TanjilG_18419
Major intrinsic protein, and Glycerophospholipid catabolism: TanjilG_30812, TanjilG_10517, TanjilG_13114, TanjilG_01155, TanjilG_18784, TanjilG_21770, TanjilG_30977, TanjilG_12076, TanjilG_09620, TanjilG_02172, TanjilG_25087, TanjilG_05147, TanjilG_21655, TanjilG_00913, TanjilG_17471, TanjilG_26147, TanjilG_26310, TanjilG_26196, TanjilG_29675, TanjilG_00768, TanjilG_28873, TanjilG_27960, TanjilG_26842, TanjilG_04244, TanjilG_18897, TanjilG_19029, TanjilG_14498, TanjilG_32825, TanjilG_32867, TanjilG_32826, TanjilG_32827, TanjilG_13373, TanjilG_18419
Major intrinsic protein, and Glycerophospholipid catabolism: TanjilG_10517, TanjilG_13114, TanjilG_01155, TanjilG_18784, TanjilG_21770, TanjilG_12076, TanjilG_09620, TanjilG_02172, TanjilG_05147, TanjilG_00913, TanjilG_17471, TanjilG_26147, TanjilG_26310, TanjilG_26196, TanjilG_29675, TanjilG_00768, TanjilG_28873, TanjilG_26842, TanjilG_04244, TanjilG_18897, TanjilG_19029, TanjilG_14498, TanjilG_32825, TanjilG_32867, TanjilG_32826, TanjilG_32827, TanjilG_13373, TanjilG_18419
Mixed, incl. Glycerophospholipid catabolism, and glycerol-3-phosphate dehydrogenase complex: TanjilG_10517, TanjilG_01155, TanjilG_18784, TanjilG_21770, TanjilG_12076, TanjilG_05147, TanjilG_17471, TanjilG_26147, TanjilG_26310, TanjilG_26196, TanjilG_29675, TanjilG_00768, TanjilG_28873, TanjilG_26842, TanjilG_04244, TanjilG_18897, TanjilG_19029, TanjilG_14498, TanjilG_32825, TanjilG_32867, TanjilG_32826, TanjilG_32827, TanjilG_13373
Mixed, incl. glycerol-3-phosphate dehydrogenase complex, and Glycerophospholipid catabolism: TanjilG_10517, TanjilG_01155, TanjilG_18784, TanjilG_21770, TanjilG_12076, TanjilG_05147, TanjilG_26147, TanjilG_26310, TanjilG_26196, TanjilG_00768, TanjilG_26842, TanjilG_18897, TanjilG_19029, TanjilG_32825, TanjilG_32826, TanjilG_32827, TanjilG_13373
glycerol-3-phosphate dehydrogenase complex, and Regulation of transposition: TanjilG_10517, TanjilG_05147, TanjilG_26147, TanjilG_26310, TanjilG_26196, TanjilG_00768, TanjilG_26842, TanjilG_19029, TanjilG_32825, TanjilG_32826, TanjilG_32827
glycerol-3-phosphate dehydrogenase complex, and Regulation of transposition: TanjilG_10517, TanjilG_00768, TanjilG_26842, TanjilG_19029, TanjilG_32825, TanjilG_32826
Macromolecule depalmitoylation, and Glycerophospholipid catabolic process: TanjilG_23738, TanjilG_07568, TanjilG_23222, TanjilG_12262, TanjilG_11586, TanjilG_06556, TanjilG_23258, TanjilG_07888, TanjilG_08387, TanjilG_20528, TanjilG_18189, TanjilG_04637, TanjilG_20529, TanjilG_08085, TanjilG_11690, TanjilG_29968, TanjilG_16304, TanjilG_16443, TanjilG_08086, TanjilG_28923, TanjilG_24330, TanjilG_25088, TanjilG_25084, TanjilG_25080, TanjilG_26780, TanjilG_25496, TanjilG_27136, TanjilG_08715, TanjilG_12501, TanjilG_26076, TanjilG_26388, TanjilG_30123, TanjilG_03027, TanjilG_16060, TanjilG_06021, TanjilG_31728, TanjilG_09372, TanjilG_31778, TanjilG_09319, TanjilG_13492, TanjilG_18475
Macromolecule depalmitoylation, and Glycerophospholipid catabolic process: TanjilG_07568, TanjilG_11586, TanjilG_23258, TanjilG_07888, TanjilG_08387, TanjilG_20528, TanjilG_18189, TanjilG_04637, TanjilG_20529, TanjilG_29968, TanjilG_16304, TanjilG_16443, TanjilG_28923, TanjilG_24330, TanjilG_25088, TanjilG_25084, TanjilG_25080, TanjilG_26780, TanjilG_25496, TanjilG_12501, TanjilG_26076, TanjilG_30123, TanjilG_16060, TanjilG_06021, TanjilG_31728, TanjilG_09372, TanjilG_09319, TanjilG_13492, TanjilG_18475
Macromolecule depalmitoylation, and Glycerophospholipid catabolic process: TanjilG_07568, TanjilG_11586, TanjilG_07888, TanjilG_08387, TanjilG_18189, TanjilG_29968, TanjilG_16304, TanjilG_16443, TanjilG_28923, TanjilG_24330, TanjilG_25088, TanjilG_25084, TanjilG_25080, TanjilG_26780, TanjilG_25496, TanjilG_12501, TanjilG_26076, TanjilG_30123, TanjilG_16060, TanjilG_06021, TanjilG_31728, TanjilG_09372, TanjilG_13492, TanjilG_18475
Protein depalmitoylation, and Glycerophospholipid catabolic process: TanjilG_07888, TanjilG_18189, TanjilG_24330, TanjilG_25088, TanjilG_25084, TanjilG_25080, TanjilG_26780, TanjilG_12501, TanjilG_30123, TanjilG_31728, TanjilG_18475
Protein depalmitoylation, and Glycerophosphodiester phosphodiesterase domain: TanjilG_24330, TanjilG_26780, TanjilG_30123, TanjilG_31728, TanjilG_18475
